# Other glycan degradation - Maritalea myrionectae
KEGG pathway mmyr00511
Organism: Maritalea myrionectae (Prokaryotes > Bacteria > Alphaproteobacteria > Maritalea)
Genes are placed on KEGG's reference pathway by orthology. The organism may not use every step.
Class: Metabolism > Glycan biosynthesis and metabolism

[Genes]
* MXMO3_02857: beta-N-acetylhexosaminidase [K12373; EC 3.2.1.52]
* MXMO3_03653: alpha-mannosidase [K01191; EC 3.2.1.24]
